One subsystem of EMBL GEMs Caldanaerobacter subterraneus subsp tengcongensis MB4, a genome-scale metabolic model of Caldanaerobacter subterraneus subsp tengcongensis MB4: 92 reactions and 26 genes.
The model file names no subsystems; reactions are grouped by the subsystem or pathway that their identifiers have in BiGG, VMH, KEGG or MetaCyc, so a group may be only a fragment of its pathway.

reaction | equation | compartment | EC | gene rule | PMID
1,2 diacylglycerol transport via flipping (periplasm to cytoplasm, n-C12:0) | 1,2-Diacyl-sn-glycerol (didodecanoyl, n-C12:0) [periplasm] → 1,2-Diacyl-sn-glycerol (didodecanoyl, n-C12:0) [cytosol] | several | - | - | -
1,2 diacylglycerol transport via flipping (periplasm to cytoplasm, n-C14:0) | 1,2-Diacyl-sn-glycerol (ditetradecanoyl, n-C14:0) [periplasm] → 1,2-Diacyl-sn-glycerol (ditetradecanoyl, n-C14:0) [cytosol] | several | - | - | -
1,2 diacylglycerol transport via flipping (periplasm to cytoplasm, n-C16:0) | 1,2-Diacyl-sn-glycerol (dihexadecanoyl, n-C16:0) [periplasm] → 1,2-Diacyl-sn-glycerol (dihexadecanoyl, n-C16:0) [cytosol] | several | - | - | -
1,2 diacylglycerol transport via flipping (periplasm to cytoplasm, n-C16:1) | 1,2-Diacyl-sn-glycerol (dihexadec-9-enoyl, n-C16:1) [periplasm] → 1,2-Diacyl-sn-glycerol (dihexadec-9-enoyl, n-C16:1) [cytosol] | several | - | - | -
1,2 diacylglycerol transport via flipping (periplasm to cytoplasm, n-C18:0) | 1,2-Diacyl-sn-glycerol (dioctadecanoyl, n-C18:0) [periplasm] → 1,2-Diacyl-sn-glycerol (dioctadecanoyl, n-C18:0) [cytosol] | several | - | - | -
1,2 diacylglycerol transport via flipping (periplasm to cytoplasm, n-C18:1) | 1,2-Diacyl-sn-glycerol (dioctadec-11-enoyl, n-C18:1) [periplasm] → 1,2-Diacyl-sn-glycerol (dioctadec-11-enoyl, n-C18:1) [cytosol] | several | - | - | -
2-Acyl-sn-glycero-3-phosphatidate (n-C18:0) transporter via facilitated diffusion (periplasm) | 2-octadecanoyl-sn-glycerol 3-phosphate [periplasm] → 2-octadecanoyl-sn-glycerol 3-phosphate [cytosol] | several | - | - | -
2-Acyl-sn-glycero-3-phosphoethanolamine (n-C12:0) transporter via facilitated diffusion (periplasm) | 2-Acyl-sn-glycero-3-phosphoethanolamine (n-C12:0) [periplasm] → 2-Acyl-sn-glycero-3-phosphoethanolamine (n-C12:0) [cytosol] | several | - | - | -
2-Acyl-sn-glycero-3-phosphoethanolamine (n-C14:0) transporter via facilitated diffusion (periplasm) | 2-Acyl-sn-glycero-3-phosphoethanolamine (n-C14:0) [periplasm] → 2-Acyl-sn-glycero-3-phosphoethanolamine (n-C14:0) [cytosol] | several | - | - | -
2-Acyl-sn-glycero-3-phosphoethanolamine (n-C16:0) transporter via facilitated diffusion (periplasm) | 2-Acyl-sn-glycero-3-phosphoethanolamine (n-C16:0) [periplasm] → 2-Acyl-sn-glycero-3-phosphoethanolamine (n-C16:0) [cytosol] | several | - | - | -
2-Acyl-sn-glycero-3-phosphoethanolamine (n-C16:1) transporter via facilitated diffusion (periplasm) | 2-Acyl-sn-glycero-3-phosphoethanolamine (n-C16:1) [periplasm] → 2-Acyl-sn-glycero-3-phosphoethanolamine (n-C16:1) [cytosol] | several | - | - | -
2-Acyl-sn-glycero-3-phosphoethanolamine (n-C18:0) transporter via facilitated diffusion (periplasm) | 2-Acyl-sn-glycero-3-phosphoethanolamine (n-C18:0) [periplasm] → 2-Acyl-sn-glycero-3-phosphoethanolamine (n-C18:0) [cytosol] | several | - | - | -
2-Acyl-sn-glycero-3-phosphoethanolamine (n-C18:1) transporter via facilitated diffusion (periplasm) | 2-Acyl-sn-glycero-3-phosphoethanolamine (n-C18:1) [periplasm] → 2-Acyl-sn-glycero-3-phosphoethanolamine (n-C18:1) [cytosol] | several | - | - | -
2-Acyl-sn-glycero-3-phosphoglycerol (n-C12:0) transporter via facilitated diffusion (periplasm) | 2-Acyl-sn-glycero-3-phosphoglycerol (n-C12:0) [periplasm] → 2-Acyl-sn-glycero-3-phosphoglycerol (n-C12:0) [cytosol] | several | - | - | -
2-Acyl-sn-glycero-3-phosphoglycerol (n-C14:0) transporter via facilitated diffusion (periplasm) | 2-Acyl-sn-glycero-3-phosphoglycerol (n-C14:0) [periplasm] → 2-Acyl-sn-glycero-3-phosphoglycerol (n-C14:0) [cytosol] | several | - | - | -
2-Acyl-sn-glycero-3-phosphoglycerol (n-C16:1) transporter via facilitated diffusion (periplasm) | 2-Acyl-sn-glycero-3-phosphoglycerol (n-C16:1) [periplasm] → 2-Acyl-sn-glycero-3-phosphoglycerol (n-C16:1) [cytosol] | several | - | - | -
2-Acyl-sn-glycero-3-phosphoglycerol (n-C18:0) transporter via facilitated diffusion (periplasm) | 2-Acyl-sn-glycero-3-phosphoglycerol (n-C18:0) [periplasm] → 2-Acyl-sn-glycero-3-phosphoglycerol (n-C18:0) [cytosol] | several | - | - | -
2-Acyl-sn-glycero-3-phosphoglycerol (n-C18:1) transporter via facilitated diffusion (periplasm) | 2-Acyl-sn-glycero-3-phosphoglycerol (n-C18:1) [periplasm] → 2-Acyl-sn-glycero-3-phosphoglycerol (n-C18:1) [cytosol] | several | - | - | -
Na+/Isovalerate symport (periplasm) | Sodium [periplasm] + 3-Methylbutanoic acid [periplasm] → Sodium [cytosol] + 3-Methylbutanoic acid [cytosol] | several | - | - | -
3OXOADPt LPAREN pp RPAREN | H+ [periplasm] + 3-Oxoadipate [periplasm] ⇌ H+ [cytosol] + 3-Oxoadipate [cytosol] | several | - | - | -
4 hydroxyphenylacetate transport in via proton symport periplasm | H+ [periplasm] + 4-Hydroxyphenylacetate [periplasm] → H+ [cytosol] + 4-Hydroxyphenylacetate [cytosol] | several | - | WP_011024896.1 | -
N-Acetyl-D-glucosamine transport via PEP:Pyr PTS  (periplasm) | Phosphoenolpyruvate [cytosol] + N-Acetyl-D-glucosamine [periplasm] → N-Acetyl-D-glucosamine 6-phosphate [cytosol] + Pyruvate [cytosol] | several | - | WP_011026008.1 and WP_011026377.1 and WP_041587101.1 | -
Pyruvate reversible transport via proton symport (periplasm) | H+ [periplasm] + Pyruvate [periplasm] ⇌ H+ [cytosol] + Pyruvate [cytosol] | several | - | - | -
Na+/Acetate symport (periplasm) | Acetate [periplasm] + Sodium [periplasm] ⇌ Acetate [cytosol] + Sodium [cytosol] | several | - | - | -
Adenine transport via proton symport (reversible) (periplasm) | Adenine [periplasm] + H+ [periplasm] ⇌ Adenine [cytosol] + H+ [cytosol] | several | - | WP_041587278.1 | -
D-alanyl-D-alanine (DalaDala) transport via ABC system (periplasm) | ATP [cytosol] + H2O [cytosol] + D-Alanyl-D-alanine [periplasm] → ADP [cytosol] + D-Alanyl-D-alanine [cytosol] + H+ [cytosol] + Phosphate [cytosol] | several | - | - | -
Arsenite efflux via ATP hydrolysis (periplasm) | Arsenite [cytosol] + ATP [cytosol] + H2O [cytosol] → ADP [cytosol] + H+ [cytosol] + Phosphate [cytosol] + Arsenite [periplasm] | several | 3.6.3.16 | - | -
Arsenate reversible transport via symport (periplasm) | H+ [periplasm] + Arsenate [periplasm] ⇌ Arsenate [cytosol] + H+ [cytosol] | several | - | WP_011024785.1 | -
L-aspartate transport in via proton symport (periplasm) | L-Aspartate [periplasm] + H+ [periplasm] → L-Aspartate [cytosol] + H+ [cytosol] | several | - | WP_081427414.1 | -
Butyrate transport via proton symport, reversible (periplasm) | Butyrate (n-C4:0) [periplasm] + H+ [periplasm] ⇌ Butyrate (n-C4:0) [cytosol] + H+ [cytosol] | several | - | - | -
Cellobiose transport via PEPPyr PTS | Phosphoenolpyruvate [cytosol] + Cellobiose [extracellular space] → Pyruvate [cytosol] + 6pgg c [cytosol] | several | - | (WP_011024788.1 and WP_011026008.1 and WP_011026377.1) or (WP_011024788.1 and WP_011024790.1 and WP_011024791.1 and WP_011026008.1 and WP_011026377.1) | -
Chitobiose transport via PEP:Pyr PTS (periplasm) | Phosphoenolpyruvate [cytosol] + N,N'-diacetylchitobiose [periplasm] → Diacetylchitobiose-6-phosphate [cytosol] + Pyruvate [cytosol] | several | - | WP_011026377.1 | -
CO2 transporter via diffusion (periplasm) | CO2 [periplasm] ⇌ CO2 [cytosol] | several | - | none (spontaneous) | -
D-arabinose transport via proton antiport (periplasm) | H+ [periplasm] + D Arabinose [cytosol] → H+ [cytosol] + D Arabinose [periplasm] | several | - | WP_009609605.1 | -
Ethanol reversible transport via diffusion (periplasm) | Ethanol [periplasm] ⇌ Ethanol [cytosol] | several | - | none (spontaneous) | -
Iron (II) transport via ABC system (GTP) (periplasm) | GTP [cytosol] + H2O [cytosol] + Fe2+ [periplasm] → Fe2+ [cytosol] + GDP [cytosol] + H+ [cytosol] + Phosphate [cytosol] | several | - | WP_011025348.1 | -
Iron (III) transport via ABC system (GTP) (periplasm) | GTP [cytosol] + H2O [cytosol] + Fe3+ [periplasm] → Fe3+ [cytosol] + GDP [cytosol] + H+ [cytosol] + Phosphate [cytosol] | several | - | WP_011025348.1 | -
Enterochelin transport (secretion) | Enterochelin [cytosol] + H+ [periplasm] → H+ [cytosol] + Enterochelin [periplasm] | several | - | WP_011026479.1 | -
D-fructuronate transport via proton symport, reversible (periplasm) | D-Fructuronate [periplasm] + H+ [periplasm] ⇌ D-Fructuronate [cytosol] + H+ [cytosol] | several | - | - | -
Sn-glycerol-3-phosphoglycerol transport via ABC system (periplasm) | ATP [cytosol] + H2O [cytosol] + Glycerophosphoglycerol [periplasm] → ADP [cytosol] + Glycerophosphoglycerol [cytosol] + H+ [cytosol] + Phosphate [cytosol] | several | - | - | -
L-galactonate transport via proton symport (periplasm) | L-Galactonate [periplasm] + H+ [periplasm] → L-Galactonate [cytosol] + H+ [cytosol] | several | - | - | -
D-galacturonate transport via proton symport, reversible (periplasm) | D-Galacturonate [periplasm] + H+ [periplasm] ⇌ D-Galacturonate [cytosol] + H+ [cytosol] | several | - | - | -
D-glucose transport via PEP:Pyr PTS (periplasm) | Phosphoenolpyruvate [cytosol] + D-Glucose [periplasm] → D-Glucose 6-phosphate [cytosol] + Pyruvate [cytosol] | several | - | WP_011026008.1 and WP_031313884.1 | -
D-glucuronate transport via proton symport, reversible (periplasm) | D-Glucuronate [periplasm] + H+ [periplasm] ⇌ D-Glucuronate [cytosol] + H+ [cytosol] | several | - | - | -
4-aminobutyrate/glutamate antiport (periplasm) | 4-Aminobutanoate [cytosol] + L-Glutamate [periplasm] ⇌ L-Glutamate [cytosol] + 4-Aminobutanoate [periplasm] | several | - | - | -
L-glutamate transport via proton symport, reversible (periplasm) | L-Glutamate [periplasm] + H+ [periplasm] ⇌ L-Glutamate [cytosol] + H+ [cytosol] | several | - | WP_081427414.1 | -
Guanine transport in via proton symport (periplasm) | Guanine [periplasm] + H+ [periplasm] → Guanine [cytosol] + H+ [cytosol] | several | - | WP_041587278.1 | -
H2O transport via diffusion (periplasm) | H2O [periplasm] ⇌ H2O [cytosol] | several | - | none (spontaneous) | -
Hydrogen transport diffusion (periplasm) | H2 [periplasm] ⇌ H2 [cytosol] | several | - | none (spontaneous) | -
Hypoxanthine transport in via proton symport (periplasm) | H+ [periplasm] + Hypoxanthine [periplasm] → H+ [cytosol] + Hypoxanthine [cytosol] | several | - | WP_041587278.1 | -
L-isoleucine reversible transport via proton symport (periplasm) | H+ [periplasm] + L-Isoleucine [periplasm] ⇌ H+ [cytosol] + L-Isoleucine [cytosol] | several | - | - | -
L-leucine reversible transport via proton symport (periplasm) | H+ [periplasm] + L-Leucine [periplasm] ⇌ H+ [cytosol] + L-Leucine [cytosol] | several | - | - | -
Methanol reversible transport via diffusion (periplasm) | Methanol [periplasm] ⇌ Methanol [cytosol] | several | - | none (spontaneous) | -
Nitrate transport in via proton symport (periplasm) | H+ [periplasm] + Nitrate [periplasm] → H+ [cytosol] + Nitrate [cytosol] | several | - | - | -
Oxalate:Formate antiporter (periplasm) | Formate [cytosol] + Oxalate [periplasm] ⇌ Oxalate [cytosol] + Formate [periplasm] | several | - | - | -
Phosphatidate transport via ABC system (n-C12:0, periplasm) | ATP [cytosol] + H2O [cytosol] + 1,2-didodecanoyl-sn-glycerol 3-phosphate [cytosol] → ADP [cytosol] + H+ [cytosol] + Phosphate [cytosol] + 1,2-didodecanoyl-sn-glycerol 3-phosphate [periplasm] | several | - | WP_011025226.1 or WP_011026525.1 | -
Phosphatidate transport via ABC system (n-C14:0, periplasm) | ATP [cytosol] + H2O [cytosol] + 1,2-ditetradecanoyl-sn-glycerol 3-phosphate [cytosol] → ADP [cytosol] + H+ [cytosol] + Phosphate [cytosol] + 1,2-ditetradecanoyl-sn-glycerol 3-phosphate [periplasm] | several | - | WP_011025226.1 or WP_011026525.1 | -
Phosphatidate transport via ABC system (n-C16:0, periplasm) | ATP [cytosol] + H2O [cytosol] + 1,2-dihexadecanoyl-sn-glycerol 3-phosphate [cytosol] → ADP [cytosol] + H+ [cytosol] + Phosphate [cytosol] + 1,2-dihexadecanoyl-sn-glycerol 3-phosphate [periplasm] | several | - | WP_011025226.1 or WP_011026525.1 | -
Phosphatidate transport via ABC system (n-C16:1, periplasm) | ATP [cytosol] + H2O [cytosol] + 1,2-dihexadec-9-enoyl-sn-glycerol 3-phosphate [cytosol] → ADP [cytosol] + H+ [cytosol] + Phosphate [cytosol] + 1,2-dihexadec-9-enoyl-sn-glycerol 3-phosphate [periplasm] | several | - | WP_011025226.1 or WP_011026525.1 | -
Phosphatidate transport via ABC system (n-C18:0, periplasm) | ATP [cytosol] + H2O [cytosol] + 1,2-dioctadecanoyl-sn-glycerol 3-phosphate [cytosol] → ADP [cytosol] + H+ [cytosol] + Phosphate [cytosol] + 1,2-dioctadecanoyl-sn-glycerol 3-phosphate [periplasm] | several | - | WP_011025226.1 or WP_011026525.1 | -
Phosphatidate transport via ABC system (n-C18:1, periplasm) | ATP [cytosol] + H2O [cytosol] + 1,2-dioctadec-11-enoyl-sn-glycerol 3-phosphate [cytosol] → ADP [cytosol] + H+ [cytosol] + Phosphate [cytosol] + 1,2-dioctadec-11-enoyl-sn-glycerol 3-phosphate [periplasm] | several | - | WP_011025226.1 or WP_011026525.1 | -
Phosphatidylethanolamine transport via ABC system (n-C12:0, periplasm) | ATP [cytosol] + H2O [cytosol] + Phosphatidylethanolamine (didodecanoyl, n-C12:0) [cytosol] → ADP [cytosol] + H+ [cytosol] + Phosphate [cytosol] + Phosphatidylethanolamine (didodecanoyl, n-C12:0) [periplasm] | several | - | WP_011025226.1 or WP_011025227.1 or WP_011026525.1 | -
Phosphatidylethanolamine transport via ABC system (n-C14:0, periplasm) | ATP [cytosol] + H2O [cytosol] + Phosphatidylethanolamine (ditetradecanoyl, n-C14:0) [cytosol] → ADP [cytosol] + H+ [cytosol] + Phosphate [cytosol] + Phosphatidylethanolamine (ditetradecanoyl, n-C14:0) [periplasm] | several | - | WP_011025226.1 or WP_011026525.1 | -
Phosphatidylethanolamine transport via ABC system (n-C16:0, periplasm) | ATP [cytosol] + H2O [cytosol] + Phosphatidylethanolamine (dihexadecanoyl, n-C16:0) [cytosol] → ADP [cytosol] + H+ [cytosol] + Phosphate [cytosol] + Phosphatidylethanolamine (dihexadecanoyl, n-C16:0) [periplasm] | several | - | WP_011025226.1 or WP_011025227.1 or WP_011026525.1 | -
Phosphatidylethanolamine transport via ABC system (n-C16:1, periplasm) | ATP [cytosol] + H2O [cytosol] + Phosphatidylethanolamine (dihexadec-9enoyl, n-C16:1) [cytosol] → ADP [cytosol] + H+ [cytosol] + Phosphate [cytosol] + Phosphatidylethanolamine (dihexadec-9enoyl, n-C16:1) [periplasm] | several | - | WP_011025226.1 or WP_011025227.1 or WP_011026525.1 | -
Phosphatidylethanolamine transport via ABC system (n-C18:0, periplasm) | ATP [cytosol] + H2O [cytosol] + Phosphatidylethanolamine (dioctadecanoyl, n-C18:0) [cytosol] → ADP [cytosol] + H+ [cytosol] + Phosphate [cytosol] + Phosphatidylethanolamine (dioctadecanoyl, n-C18:0) [periplasm] | several | - | WP_011025226.1 or WP_011025227.1 or WP_011026525.1 | -
Phosphatidylethanolamine transport via ABC system (n-C18:1, periplasm) | ATP [cytosol] + H2O [cytosol] + Phosphatidylethanolamine (dioctadec-11-enoyl, n-C18:1) [cytosol] → ADP [cytosol] + H+ [cytosol] + Phosphate [cytosol] + Phosphatidylethanolamine (dioctadec-11-enoyl, n-C18:1) [periplasm] | several | - | WP_011025226.1 or WP_011025227.1 or WP_011026525.1 | -
Phosphatidylglycerol transport via ABC system (n-C12:0, periplasm) | ATP [cytosol] + H2O [cytosol] + Phosphatidylglycerol (didodecanoyl, n-C12:0) [cytosol] → ADP [cytosol] + H+ [cytosol] + Phosphate [cytosol] + Phosphatidylglycerol (didodecanoyl, n-C12:0) [periplasm] | several | - | WP_011025226.1 or WP_011026525.1 | -
Phosphatidylglycerol transport via ABC system (n-C14:0, periplasm) | ATP [cytosol] + H2O [cytosol] + Phosphatidylglycerol (ditetradecanoyl, n-C14:0) [cytosol] → ADP [cytosol] + H+ [cytosol] + Phosphate [cytosol] + Phosphatidylglycerol (ditetradecanoyl, n-C14:0) [periplasm] | several | - | WP_011025226.1 or WP_011026525.1 | -
Phosphatidylglycerol transport via ABC system (n-C14:1, periplasm) | ATP [cytosol] + H2O [cytosol] + Phosphatidylglycerol (ditetradec-7-enoyl, n-C14:1) [cytosol] → ADP [cytosol] + H+ [cytosol] + Phosphate [cytosol] + Phosphatidylglycerol (ditetradec-7-enoyl, n-C14:1) [periplasm] | several | - | WP_011025226.1 or WP_011026525.1 | -
Phosphatidylglycerol transport via ABC system (n-C16:0, periplasm) | ATP [cytosol] + H2O [cytosol] + Phosphatidylglycerol (dihexadecanoyl, n-C16:0) [cytosol] → ADP [cytosol] + H+ [cytosol] + Phosphate [cytosol] + Phosphatidylglycerol (dihexadecanoyl, n-C16:0) [periplasm] | several | - | WP_011025226.1 or WP_011026525.1 | -
Phosphatidylglycerol transport via ABC system (n-C16:1, periplasm) | ATP [cytosol] + H2O [cytosol] + Phosphatidylglycerol (dihexadec-9-enoyl, n-C16:1) [cytosol] → ADP [cytosol] + H+ [cytosol] + Phosphate [cytosol] + Phosphatidylglycerol (dihexadec-9-enoyl, n-C16:1) [periplasm] | several | - | WP_011025226.1 or WP_011026525.1 | -
Phosphatidylglycerol transport via ABC system (n-C18:0, periplasm) | ATP [cytosol] + H2O [cytosol] + Phosphatidylglycerol (dioctadecanoyl, n-C18:0) [cytosol] → ADP [cytosol] + H+ [cytosol] + Phosphate [cytosol] + Phosphatidylglycerol (dioctadecanoyl, n-C18:0) [periplasm] | several | - | WP_011025226.1 or WP_011026525.1 | -
Phosphatidylglycerol transport via ABC system (n-C18:1, periplasm) | ATP [cytosol] + H2O [cytosol] + Phosphatidylglycerol (dioctadec-11-enoyl, n-C18:1) [cytosol] → ADP [cytosol] + H+ [cytosol] + Phosphate [cytosol] + Phosphatidylglycerol (dioctadec-11-enoyl, n-C18:1) [periplasm] | several | - | WP_011025226.1 or WP_011026525.1 | -
Phosphatidylglycerophosphate transport via ABC system (n-C12:0, periplasm) | ATP [cytosol] + H2O [cytosol] + Phosphatidylglycerophosphate (didodecanoyl, n-C12:0) [cytosol] → ADP [cytosol] + H+ [cytosol] + Phosphate [cytosol] + Phosphatidylglycerophosphate (didodecanoyl, n-C12:0) [periplasm] | several | - | WP_011025226.1 or WP_011025227.1 or WP_011026525.1 | -
Phosphatidylglycerophosphate transport via ABC system (n-C14:0, periplasm) | ATP [cytosol] + H2O [cytosol] + Phosphatidylglycerophosphate (ditetradecanoyl, n-C14:0) [cytosol] → ADP [cytosol] + H+ [cytosol] + Phosphate [cytosol] + Phosphatidylglycerophosphate (ditetradecanoyl, n-C14:0) [periplasm] | several | - | WP_011025226.1 or WP_011026525.1 | -
Phosphatidylglycerophosphate transport via ABC system (n-C16:0, periplasm) | ATP [cytosol] + H2O [cytosol] + Phosphatidylglycerophosphate (dihexadecanoyl, n-C16:0) [cytosol] → ADP [cytosol] + H+ [cytosol] + Phosphate [cytosol] + Phosphatidylglycerophosphate (dihexadecanoyl, n-C16:0) [periplasm] | several | - | WP_011025226.1 or WP_011025227.1 or WP_011026525.1 | -
Phosphatidylglycerophosphate transport via ABC system (n-C16:1, periplasm) | ATP [cytosol] + H2O [cytosol] + Phosphatidylglycerophosphate (dihexadec-9-enoyl, n-C16:1) [cytosol] → ADP [cytosol] + H+ [cytosol] + Phosphate [cytosol] + Phosphatidylglycerophosphate (dihexadec-9-enoyl, n-C16:1) [periplasm] | several | - | WP_011025226.1 or WP_011025227.1 or WP_011026525.1 | -
Phosphatidylglycerophosphate transport via ABC system (n-C18:0, periplasm) | ATP [cytosol] + H2O [cytosol] + Phosphatidylglycerophosphate (dioctadecanoyl, n-C18:0) [cytosol] → ADP [cytosol] + H+ [cytosol] + Phosphate [cytosol] + Phosphatidylglycerophosphate (dioctadecanoyl, n-C18:0) [periplasm] | several | - | WP_011025226.1 or WP_011025227.1 or WP_011026525.1 | -
Phosphatidylglycerophosphate transport via ABC system (n-C18:1, periplasm) | ATP [cytosol] + H2O [cytosol] + Phosphatidylglycerophosphate (dioctadec-11-enoyl, n-C18:1) [cytosol] → ADP [cytosol] + H+ [cytosol] + Phosphate [cytosol] + Phosphatidylglycerophosphate (dioctadec-11-enoyl, n-C18:1) [periplasm] | several | - | WP_011025226.1 or WP_011025227.1 or WP_011026525.1 | -
Inorganic diphosphatase (one proton translocation) (periplasm) | H2O [cytosol] + Diphosphate [cytosol] → 2 Phosphate [cytosol] + H+ [periplasm] | several | 3.6.1.1 | WP_011024748.1 | -
Na+/Propionate symporter (periplasm) | Sodium [periplasm] + Propionate (n-C3:0) [periplasm] → Sodium [cytosol] + Propionate (n-C3:0) [cytosol] | several | - | - | -
Putrescine transport via ABC system (periplasm) | ATP [cytosol] + H2O [cytosol] + Putrescine [periplasm] → ADP [cytosol] + H+ [cytosol] + Phosphate [cytosol] + Putrescine [cytosol] | several | 3.6.3.31 | WP_011026541.1 | -
Putrescine/ornithine antiporter (periplasm) | Ornithine [cytosol] + Putrescine [periplasm] ⇌ Putrescine [cytosol] + Ornithine [periplasm] | several | - | - | -
Putrescine transport in via proton symport | H+ [periplasm] + Putrescine [periplasm] → H+ [cytosol] + Putrescine [cytosol] | several | - | WP_011026073.1 | -
D-ribose transport via ABC system (periplasm) | ATP [cytosol] + H2O [cytosol] + D-Ribose [periplasm] → ADP [cytosol] + H+ [cytosol] + Phosphate [cytosol] + D-Ribose [cytosol] | several | 3.6.3.17 | WP_011024755.1 or (WP_009609637.1 and WP_009609647.1 and WP_009609666.1 and WP_011024701.1) | -
Salmochelin S4 transport via ABC system periplasm | ATP [cytosol] + H2O [cytosol] + Salmochelin-S4 [cytosol] → ADP [cytosol] + H+ [cytosol] + Phosphate [cytosol] + Salmochelin-S4 [periplasm] | several | - | - | -
Toluene transport via diffusion | Toluene [periplasm] ⇌ Toluene [cytosol] | several | - | - | -
Uracil transport in via proton symport (periplasm) | H+ [periplasm] + Uracil [periplasm] → H+ [cytosol] + Uracil [cytosol] | several | - | WP_011026437.1 | -
L-valine reversible transport via proton symport (periplasm) | H+ [periplasm] + L-Valine [periplasm] ⇌ H+ [cytosol] + L-Valine [cytosol] | several | - | - | -
Glutathione export via ABC system (cytoplasm to periplasm) | ATP [cytosol] + Reduced glutathione [cytosol] + H2O [cytosol] → ADP [cytosol] + H+ [cytosol] + Phosphate [cytosol] + Reduced glutathione [periplasm] | several | - | WP_011025226.1 | -
Reduced glutathione via ABC system (periplasm) | ATP [cytosol] + H2O [cytosol] + Reduced glutathione [periplasm] → ADP [cytosol] + Reduced glutathione [cytosol] + H+ [cytosol] + Phosphate [cytosol] | several | - | - | -

Genes: WP_011024896.1, WP_011026008.1, WP_011026377.1, WP_041587101.1, WP_041587278.1, WP_011024785.1, WP_081427414.1, WP_011024788.1, WP_011024790.1, WP_011024791.1, WP_009609605.1, WP_011025348.1, WP_011026479.1, WP_031313884.1, WP_011025226.1, WP_011026525.1, WP_011025227.1, WP_011024748.1, WP_011026541.1, WP_011026073.1, WP_011024755.1, WP_009609637.1, WP_009609647.1, WP_009609666.1, WP_011024701.1, WP_011026437.1

Subsystem: Transport, Inner Membrane